L-cysteine biosynthesis in Brevundimonas naejangsanensis

Class: Amino-acid biosynthesis. Proteins placed by automatic annotation (unreviewed entries).

Sub-pathway: L-cysteine from L-serine
Step 1 of 2: serine O-acetyltransferase (EC 2.3.1.30). Genes: DA69_02780 (A0A172Y3I2), cysE (D8I30_10555, A0A494RGN9)
  L-serine + acetyl-CoA = O-acetyl-L-serine + CoA [RHEA:24560]
